Organism: Spirodela polyrhiza
Source: MapMan bin assignment (PLAZA 5.0)

SPC endoplasmic signal peptidase complex (7):
Spipo14G0050500 Spipo18G0032500 Spipo1G0015700 Spipo1G0019500 Spipo22G0006900 Spipo5G0060400 Spipo7G0017800

Site-1 protease (1):
Spipo26G0004900

Site-2 protease (1):
Spipo8G0046900

Signal peptidase (4):
Spipo11G0062600, Spipo4G0046400, Spipo11G0053900, Spipo16G0037300

Gamma secretase complex (5):
Spipo0G0105800, Spipo15G0037200, Spipo4G0094700, Spipo7G0053000, Spipo8G0007200

MapMan bin: Protein modification > targeting peptide maturation > endomembrane system
Identifier: 18.11.1
Parent bin: Protein modification > targeting peptide maturation
Child terms with annotated genes: Protein modification > targeting peptide maturation > endomembrane system > SPC endoplasmic signal peptidase complex (7); Protein modification > targeting peptide maturation > endomembrane system > site-1 protease (S1P) (1); Protein modification > targeting peptide maturation > endomembrane system > site-2 protease (S2P) (1); Protein modification > targeting peptide maturation > endomembrane system > signal peptidase (SPP) (4); Protein modification > targeting peptide maturation > endomembrane system > gamma secretase complex (5)
